MapMan bin: Cytoskeleton organisation > microtubular network > microtubule Tubulin heterodimer formation > gamma-Tubulin Ring Complex (gamma-TuRC) > component GCP5
Species: Brassica oleracea
Database: MapMan bin assignment (PLAZA 5.0)
Identifier: 20.1.2.1.5
Parent bin: Cytoskeleton organisation > microtubular network > microtubule Tubulin heterodimer formation > gamma-Tubulin Ring Complex (gamma-TuRC)

Genes assigned to this bin (2):
- BolC6t38070H
- BolC2t09757H
